External stimuli response > pathogen > effector-triggered immunity (ETI) network > RIN4-RPM1 immune signalling
Punica granatum, MapMan bin assignment (PLAZA 5.0)

Identifier: 26.9.2.2
Parent bin: External stimuli response > pathogen > effector-triggered immunity (ETI) network
Child terms with annotated genes: External stimuli response > pathogen > effector-triggered immunity (ETI) network > RIN4-RPM1 immune signalling > RPM1-interacting factor (RIN4) (4); External stimuli response > pathogen > effector-triggered immunity (ETI) network > RIN4-RPM1 immune signalling > RIN4-protein kinase (RIPK) (2); External stimuli response > pathogen > effector-triggered immunity (ETI) network > RIN4-RPM1 immune signalling > RIN4-regulatory factor (GCN4) (1)

External stimuli response > pathogen > effector-triggered immunity (ETI) network > RIN4-RPM1 immune signalling > RPM1-interacting factor (RIN4) (4):
- PGR004G2124
- PGR044G0352
- PGR083G1505
- PGR083G2795

External stimuli response > pathogen > effector-triggered immunity (ETI) network > RIN4-RPM1 immune signalling > RIN4-protein kinase (RIPK) (2):
PGR044G0545, PGR142G0768

External stimuli response > pathogen > effector-triggered immunity (ETI) network > RIN4-RPM1 immune signalling > RIN4-regulatory factor (GCN4) (1):
PGR004G2448
